Organism: Solimonas terrae. Proteins placed by automatic annotation (unreviewed entries).

Sub-pathway: protein N(6)-(lipoyl)lysine from octanoyl-[acyl-carrier-protein]
Step 1 of 2: lipoyl(octanoyl) transferase (EC 2.3.1.181). Genes: lipB (G7Y85_18225, A0A6M2BWQ0)
  octanoyl-[ACP] + L-lysyl-[protein] = N(6)-octanoyl-L-lysyl-[protein] + holo-[ACP] + H(+) [RHEA:17665]
Step 2 of 2: lipoyl synthase (EC 2.8.1.8). Genes: lipA (G7Y85_13735, A0A6M2BV01)
  [[Fe-S] cluster scaffold protein carrying a second [4Fe-4S](2+) cluster] + N(6)-octanoyl-L-lysyl-[protein] + 2 oxidized [2Fe-2S]-[ferredoxin] + 2 S-adenosyl-L-methionine + 4 H(+) = [[Fe-S] cluster scaffold protein] + N(6)-[(R)-dihydrolipoyl]-L-lysyl-[protein] + 4 Fe(3+) + 2 hydrogen sulfide + 2 5'-deoxyadenosine + 2 L-methionine + 2 reduced [2Fe-2S]-[ferredoxin] [RHEA:16585]

Pathway: protein lipoylation via endogenous pathway (protein modification) in Solimonas terrae.
